# Pinene, camphor and geraniol degradation - Roseovarius faecimaris
KEGG pathway rom00907
Organism: Roseovarius faecimaris (Prokaryotes > Bacteria > Alphaproteobacteria > Roseovarius)
The steps and any description are KEGG's general ones. This genome's genes are matched to them by orthology.
Class: Metabolism > Metabolism of terpenoids and polyketides

Reactions
- 3-Hydroxy-3-(4-methylpent-3-en-1-yl)glutaryl-CoA => 7-Methyl-3-oxo-6-octenoyl-CoA. 3-Hydroxy-3-(4-methylpent-3-en-1-yl)glutaryl-CoA <=> 7-Methyl-3-oxo-6-octenoyl-CoA + Acetate (R08090, EC 4.1.3.4). Catalysed by hydroxymethylglutaryl-CoA lyase: EI983_06750.
- (2E)-5-Methylhexa-2,4-dienoyl-CoA => 3-Hydroxy-5-methylhex-4-enoyl-CoA. (2E)-5-Methylhexa-2,4-dienoyl-CoA + H2O <=> 3-Hydroxy-5-methylhex-4-enoyl-CoA (R08093, EC 4.2.1.17). Catalysed by 3-hydroxyacyl-CoA dehydrogenase / enoyl-CoA hydratase / 3-hydroxybutyryl-CoA epimerase: EI983_06270.
- 3-Hydroxy-5-methylhex-4-enoyl-CoA => 5-Methyl-3-oxo-4-hexenoyl-CoA. 3-Hydroxy-5-methylhex-4-enoyl-CoA + NAD+ <=> 5-Methyl-3-oxo-4-hexenoyl-CoA + NADH + H+ (R08094, EC 1.1.1.35). Catalysed by 3-hydroxyacyl-CoA dehydrogenase / enoyl-CoA hydratase / 3-hydroxybutyryl-CoA epimerase: EI983_06270.
- cis-2-Methyl-5-isopropylhexa-2,5-dienoyl-CoA => 3-Hydroxy-2,6-dimethyl-5-methylene-heptanoyl-CoA. cis-2-Methyl-5-isopropylhexa-2,5-dienoyl-CoA + H2O <=> 3-Hydroxy-2,6-dimethyl-5-methylene-heptanoyl-CoA (R06411, EC 4.2.1.17). Catalysed by 3-hydroxyacyl-CoA dehydrogenase / enoyl-CoA hydratase / 3-hydroxybutyryl-CoA epimerase: EI983_06270.
- trans-2-Methyl-5-isopropylhexa-2,5-dienoyl-CoA => 3-Hydroxy-2,6-dimethyl-5-methylene-heptanoyl-CoA. trans-2-Methyl-5-isopropylhexa-2,5-dienoyl-CoA + H2O <=> 3-Hydroxy-2,6-dimethyl-5-methylene-heptanoyl-CoA (R06412, EC 4.2.1.17). Catalysed by 3-hydroxyacyl-CoA dehydrogenase / enoyl-CoA hydratase / 3-hydroxybutyryl-CoA epimerase: EI983_06270.
